L-phenylalanine degradation in Neomesorhizobium albiziae

Class: Amino-acid degradation. Proteins placed by automatic annotation (unreviewed entries).

Sub-pathway: acetoacetate and fumarate from L-phenylalanine
Step 4 of 6: homogentisate 1,2-dioxygenase (EC 1.13.11.5). Genes: hmgA (SAMN04488498_10985, A0A1I4B1Y5)
  homogentisate + O2 = 4-maleylacetoacetate + H(+) [RHEA:15449]
